Coenzyme F420 biosynthesis in Streptomyces xinghaiensis

Class: Cofactor biosynthesis. Proteins placed by automatic annotation (unreviewed entries).

Member: 2-phospho-L-lactate transferase (EC 2.7.8.28). Genes: fbiA (SFRA_031180, A0A3R7IWR4)
  enolpyruvoyl-2-diphospho-5'-guanosine + 7,8-didemethyl-8-hydroxy-5-deazariboflavin = dehydro coenzyme F420-0 + GMP + H(+) [RHEA:27510]
Member: phosphoenolpyruvate guanylyltransferase (EC 2.7.7.105). Genes: cofC (SFRA_006355, A0A3M8FC86)
  phosphoenolpyruvate + GTP + H(+) = enolpyruvoyl-2-diphospho-5'-guanosine + diphosphate [RHEA:30519]
Member: coenzyme F420-1:gamma-L-glutamate ligase (EC 6.3.2.34); coenzyme F420-0:L-glutamate ligase (EC 6.3.2.31); dehydro coenzyme F420 reductase (EC 1.3.8.17). Genes: fbiB (SFRA_031185, A0A420UU91)
  oxidized coenzyme F420-1 + GTP + L-glutamate = oxidized coenzyme F420-2 + GDP + phosphate + H(+) [RHEA:30523]
  oxidized coenzyme F420-0 + GTP + L-glutamate = oxidized coenzyme F420-1 + GDP + phosphate + H(+) [RHEA:30555]
  oxidized coenzyme F420-0 + FMN + H(+) = dehydro coenzyme F420-0 + FMNH2 [RHEA:60360]
